Organism: Phyllostachys edulis

Inferred computationally, by protein orthology, from the curated rice pathway; names of forms and residue numbers follow that pathway's proteins.

Steps in order:

Step 1: Formation of GABA
Equation: L-Glu → CO2 + GABA
Takes place in: cytosol
Enzyme or catalyst: GAD, glutamate decarboxylase activity (EC 4.1.1.15)
Where:
  L-Glu = L-glutamate(1-)
  GABA = gamma-aminobutyric acid zwitterion
  GAD = any of Homologues of Glutamate decarboxylase, PH01000571G0410
  Homologues of Glutamate decarboxylase = any of PH01004284G0100, PH01001133G0380, PH01000220G1000
Leads to: step 2

Step 2: Formation of succinic semialdehyde
Equation: GABA + PYR → L-Ala + SUCCSA
Takes place in: mitochondrial matrix
Enzyme or catalyst: PH01000338G0170 [mitochondrion], 4-aminobutyrate:pyruvate transaminase activity (EC 2.6.1.96)
Where:
  PYR = pyruvate
  L-Ala = L-alanine zwitterion
  SUCCSA = 4-oxobutanoate
Leads to: step 3

Step 3: Formation of succinate
Equation: H2O + NAD+ [mitochondrial matrix] + SUCCSA [mitochondrial matrix] → SUCCA [mitochondrial matrix] + NADH [mitochondrial matrix]
Enzyme or catalyst: Homologues of Succinate-semialdehyde dehydrogenase [mitochondrion], succinate-semialdehyde dehydrogenase (NAD+) activity (EC 1.2.1.24)
Where:
  SUCCA = succinate(2-)
  Homologues of Succinate-semialdehyde dehydrogenase = any of PH01000123G0110, PH01000095G1440

Genes (7): PH01000095G1440, PH01000123G0110, PH01000220G1000, PH01000338G0170, PH01000571G0410, PH01001133G0380, PH01004284G0100

These steps make up the pathway: Glutamate degradation
Plant Reactome R-PED-1119458; GO: GABA shunt (GO:0006540)

Part of: Amino acid catabolism